# Cysteine and methionine metabolism - Ostrea edulis (European flat oyster)
KEGG pathway oed00270
Organism: Ostrea edulis (European flat oyster) (Eukaryotes > Animals > other Protostomes > Mollusks)
Derived from the reference map by orthology, which does not show that the pathway is active here.
Class: Metabolism > Amino acid metabolism

Cysteine and methionine are sulfur-containing amino acids. Cysteine is synthesized from serine through different pathways in different organism groups. In bacteria and plants, cysteine is converted from serine (via acetylserine) by transfer of hydrogen sulfide. In animals, methionine-derived homocysteine is used as sulfur source and its condensation product with serine (cystathionine) is converted to cysteine. Cysteine is metabolized to pyruvate in multiple routes. Methionine is an essential amino acid, which animals cannot synthesize. In bacteria and plants, methionine is synthesized from aspartate. S-Adenosylmethionine (SAM), synthesized from methionine and ATP, is a methyl group donor in many important transfer reactions including DNA methylation for regulation of gene expression. SAM may also be used to regenerate methionine in the methionine salvage pathway.

[Methionine salvage pathway (module M00034, complete in this genome)]
(1) L-Methionine => S-Adenosyl-L-methionine. Orthophosphate + Diphosphate + S-Adenosyl-L-methionine <=> ATP + L-Methionine + H2O (R00177, EC 2.5.1.6). Catalysed by S-adenosylmethionine synthetase: 125669268, 125681367, 130046411.
(2) S-Adenosyl-L-methionine => S-Adenosylmethioninamine. S-Adenosyl-L-methionine + H+ <=> S-Adenosylmethioninamine + CO2 (R00178, EC 4.1.1.50). Catalysed by S-adenosylmethionine decarboxylase: 125675493.
(3) S-Adenosylmethioninamine => 5'-Methylthioadenosine. S-Adenosylmethioninamine + Putrescine <=> 5'-Methylthioadenosine + Spermidine (R01920, EC 2.5.1.16). Catalysed by spermidine synthase: 125664402, 125674749.
(4) 5'-Methylthioadenosine => 5-Methylthio-D-ribose. Reaction R01401. No gene is listed for this step.
(5) 5-Methylthio-D-ribose => S-Methyl-5-thio-D-ribose 1-phosphate. ATP + 5-Methylthio-D-ribose <=> ADP + S-Methyl-5-thio-D-ribose 1-phosphate (R04143, EC 2.7.1.100). Catalysed by 5-methylthioribose kinase: 125668464.
- Alternative to steps 4-5: 5'-Methylthioadenosine => S-Methyl-5-thio-D-ribose 1-phosphate. 5'-Methylthioadenosine + Orthophosphate <=> Adenine + S-Methyl-5-thio-D-ribose 1-phosphate (R01402, EC 2.4.2.28). Catalysed by 5'-methylthioadenosine phosphorylase: 125671524, 130054398; purine-nucleoside/S-methyl-5'-thioadenosine phosphorylase / adenosine deaminase: 125649739.
(6) S-Methyl-5-thio-D-ribose 1-phosphate <=> S-Methyl-5-thio-D-ribulose 1-phosphate (R04420, EC 5.3.1.23). Catalysed by methylthioribose-1-phosphate isomerase: 125671144.
(7) S-Methyl-5-thio-D-ribulose 1-phosphate => 2,3-Diketo-5-methylthiopentyl-1-phosphate. S-Methyl-5-thio-D-ribulose 1-phosphate <=> 2,3-Diketo-5-methylthiopentyl-1-phosphate + H2O (R07392, EC 4.2.1.109). Catalysed by methylthioribulose-1-phosphate dehydratase: 125648018.
(8) 2,3-Diketo-5-methylthiopentyl-1-phosphate => 2-Hydroxy-3-keto-5-methylthiopentenyl-1-phosphate. Reaction R07393. No gene is listed for this step.
(9) 2-Hydroxy-3-keto-5-methylthiopentenyl-1-phosphate => 1,2-Dihydroxy-5-(methylthio)pent-1-en-3-one. Reaction R07394. No gene is listed for this step.
- Alternative to steps 8-9: 2,3-Diketo-5-methylthiopentyl-1-phosphate => 1,2-Dihydroxy-5-(methylthio)pent-1-en-3-one. 2,3-Diketo-5-methylthiopentyl-1-phosphate + H2O <=> 1,2-Dihydroxy-5-(methylthio)pent-1-en-3-one + Orthophosphate (R07395, EC 3.1.3.77). Catalysed by enolase-phosphatase E1: 125648947.
(10) 1,2-Dihydroxy-5-(methylthio)pent-1-en-3-one => 4-Methylthio-2-oxobutanoic acid. 1,2-Dihydroxy-5-(methylthio)pent-1-en-3-one + Oxygen <=> 4-Methylthio-2-oxobutanoic acid + Formate (R07364, EC 1.13.11.54). Catalysed by 1,2-dihydroxy-3-keto-5-methylthiopentene dioxygenase: 125648354.
(11) 4-Methylthio-2-oxobutanoic acid => L-Methionine. 4-Methylthio-2-oxobutanoic acid + L-Glutamate <=> L-Methionine + 2-Oxoglutarate (R07396, EC 2.6.1.5). Catalysed by tyrosine aminotransferase: 125675857.

[Methionine degradation (module M00035, complete in this genome)]
(1) L-Methionine => S-Adenosyl-L-methionine. Reaction R00177 (125669268, 125681367, 130046411), as in step 1 of module M00034.
(2) S-Adenosyl-L-methionine => S-Adenosyl-L-homocysteine. S-Adenosyl-L-methionine + DNA cytosine <=> S-Adenosyl-L-homocysteine + 5-Methylcytosine in DNA (R04858, EC 2.1.1.37). Catalysed by DNA (cytosine-5)-methyltransferase 1: 125682211; DNA (cytosine-5)-methyltransferase 3: 125670395.
(3) S-Adenosyl-L-homocysteine => L-Homocysteine. S-Adenosyl-L-homocysteine + H2O <=> Adenosine + L-Homocysteine (R00192, EC 3.13.2.1). Catalysed by adenosylhomocysteinase: 125653900, 125673545, 125673554.
(4) L-Serine + L-Homocysteine => L-Cystathionine. L-Serine + L-Homocysteine <=> L-Cystathionine + H2O (R01290, EC 4.2.1.22). Catalysed by cystathionine beta-synthase: 125681670.

[Further reactions]
- L-Cystathionine => L-Homocysteine. L-Cystathionine + H2O <=> L-Homocysteine + Ammonia + Pyruvate (R01286, EC 4.4.1.13). Catalysed by kynurenine---oxoglutarate transaminase / cysteine-S-conjugate beta-lyase / glutamine---phenylpyruvate transaminase: 125647520, 125678277.
- L-Homocysteine => L-Methionine. 5-Methyltetrahydrofolate + L-Homocysteine <=> Tetrahydrofolate + L-Methionine (R00946, EC 2.1.1.13). Catalysed by 5-methyltetrahydrofolate--homocysteine methyltransferase: 125650288.
- L-Cystathionine <=> L-Cysteine. L-Cystathionine + H2O <=> L-Cysteine + Ammonia + 2-Oxobutanoate (R01001, EC 4.4.1.1). Catalysed by cystathionine gamma-lyase: 125670493.
- O-Acetyl-L-serine + Hydrogen sulfide => L-Cysteine. O-Acetyl-L-serine + Hydrogen sulfide <=> L-Cysteine + Acetate (R00897, EC 2.5.1.47). Catalysed by cysteine synthase: 125650293.
- 4-Methylthio-2-oxobutanoic acid => L-Methionine. L-Methionine + H2O + Oxygen <=> 4-Methylthio-2-oxobutanoic acid + Ammonia + Hydrogen peroxide (R00648, EC 1.4.3.2). Catalysed by L-amino-acid oxidase: 125650797, 125651195, 125652609.
- 1,2-Dihydroxy-5-(methylthio)pent-1-en-3-one => 3-(Methylthio)propanoate. 1,2-Dihydroxy-5-(methylthio)pent-1-en-3-one + Oxygen <=> 3-(Methylthio)propanoate + Formate + CO (R07363, EC 1.13.11.53). Catalysed by 1,2-dihydroxy-3-keto-5-methylthiopentene dioxygenase: 125648354.
- L-Homocysteine => L-Methionine. Betaine + L-Homocysteine <=> N,N-Dimethylglycine + L-Methionine (R02821, EC 2.1.1.5). Catalysed by betaine-homocysteine S-methyltransferase: 125674091, 125674093, 125676132, 125676585, 125677062, 130048310, 130048311.
- L-Homocysteine => L-Methionine. S-Methyl-L-methionine + L-Homocysteine <=> 2 L-Methionine (R11063, EC 2.1.1.10). Catalysed by homocysteine S-methyltransferase: 125676132, 130048310, 130048311, 125654815, 125658435, 125676131, 130048255, 130048308.
- 2-Oxobutanoate <=> (S)-2-Aminobutanoate. (S)-2-Aminobutanoate + 2-Oxoglutarate <=> 2-Oxobutanoate + L-Glutamate (R10991, EC 2.6.1.42). Catalysed by branched-chain amino acid aminotransferase: 125683015.
- (S)-2-Aminobutanoate => gamma-L-Glutamyl-L-2-aminobutyrate. ATP + L-Glutamate + (S)-2-Aminobutanoate <=> ADP + Orthophosphate + gamma-L-Glutamyl-L-2-aminobutyrate (R10993, EC 6.3.2.2). Catalysed by glutamate---cysteine ligase catalytic subunit: 125645953; glutamate---cysteine ligase regulatory subunit: 125679680.
- gamma-L-Glutamyl-L-2-aminobutyrate => Ophthalmate. ATP + gamma-L-Glutamyl-L-2-aminobutyrate + Glycine <=> ADP + Orthophosphate + Ophthalmate (R10994, EC 6.3.2.3). Catalysed by glutathione synthase: 125663833.
- 2-Oxobutanoate <=> (S)-2-Aminobutanoate. L-Alanine + 2-Oxobutanoate <=> Pyruvate + (S)-2-Aminobutanoate (R10992, EC 2.6.1.44). Catalysed by alanine-glyoxylate transaminase / (R)-3-amino-2-methylpropionate-pyruvate transaminase: 125667419.
- L-Cysteine <=> Pyruvate. L-Cysteine + H2O <=> Hydrogen sulfide + Pyruvate + Ammonia (R00782, EC 4.4.1.1, 4.4.1.13). Catalysed by kynurenine---oxoglutarate transaminase / cysteine-S-conjugate beta-lyase / glutamine---phenylpyruvate transaminase: 125647520, 125678277; cystathionine gamma-lyase: 125670493.
- L-Cysteine => 3-Sulfino-L-alanine. L-Cysteine + Oxygen <=> 3-Sulfino-L-alanine (R00893, EC 1.13.11.20). Catalysed by cysteine dioxygenase: 125660772, 125661999, 125662669, 125662820.
- 3-Sulfino-L-alanine => 3-Sulfinylpyruvate. 3-Sulfino-L-alanine + 2-Oxoglutarate <=> 3-Sulfinylpyruvate + L-Glutamate (R02619, EC 2.6.1.1). Catalysed by aspartate aminotransferase, cytoplasmic: 125657642; aspartate aminotransferase, mitochondrial: 125667022.
- Mercaptopyruvate => Pyruvate. Mercaptopyruvate + Thioredoxin <=> Hydrogen sulfide + Pyruvate + Thioredoxin disulfide (R03105, EC 2.8.1.2). Catalysed by thiosulfate/3-mercaptopyruvate sulfurtransferase: 125671416, 125676421.
- L-Cysteine <=> Mercaptopyruvate. L-Cysteine + 2-Oxoglutarate <=> Mercaptopyruvate + Glutamate (R00896, EC 2.6.1.1). Catalysed by aspartate aminotransferase, cytoplasmic: 125657642; aspartate aminotransferase, mitochondrial: 125667022.
- L-Cysteate <=> 3-Sulfopyruvate. L-Cysteate + 2-Oxoglutarate <=> 3-Sulfopyruvate + L-Glutamate (R02433, EC 2.6.1.1). Catalysed by aspartate aminotransferase, cytoplasmic: 125657642; aspartate aminotransferase, mitochondrial: 125667022.
- D-Cysteine => Pyruvate. D-Cysteine + H2O <=> Hydrogen sulfide + Ammonia + Pyruvate (R01874, EC 4.4.1.15). Catalysed by D-cysteine desulfhydrase: 125657593.
- L-Cystine => Thiocysteine. L-Cystine + H2O <=> Pyruvate + Ammonia + Thiocysteine (R02408, EC 4.4.1.1, 4.4.1.13). Catalysed by kynurenine---oxoglutarate transaminase / cysteine-S-conjugate beta-lyase / glutamine---phenylpyruvate transaminase: 125647520, 125678277; cystathionine gamma-lyase: 125670493.
- L-Serine => Dehydroalanine. L-Serine <=> Dehydroalanine + H2O (R00590, EC 4.3.1.17). Catalysed by L-serine/L-threonine ammonia-lyase: 125649382.
- O-Phospho-L-serine <=> 3-Phosphonooxypyruvate. O-Phospho-L-serine + 2-Oxoglutarate <=> 3-Phosphonooxypyruvate + L-Glutamate (R04173, EC 2.6.1.52). Catalysed by phosphoserine aminotransferase: 125662550.
- 3-Phosphonooxypyruvate <=> 3-Phospho-D-glycerate. 3-Phospho-D-glycerate + NAD+ <=> 3-Phosphonooxypyruvate + NADH + H+ (R01513, EC 1.1.1.95). Catalysed by D-3-phosphoglycerate dehydrogenase / 2-oxoglutarate reductase: 125665221.
- O-Phospho-L-serine => L-Cysteine. O-Phospho-L-serine + Hydrogen sulfide <=> L-Cysteine + Orthophosphate (R07274, EC 2.5.1.47). Catalysed by cysteine synthase: 125650293.
- (2R)-3-Sulfolactate <=> 3-Sulfopyruvate. (2R)-3-Sulfolactate + NAD+ <=> 3-Sulfopyruvate + NADH + H+ (R07136, EC 1.1.1.37). Catalysed by malate dehydrogenase: 125652736; malate dehydrogenase: 125674369.

[Compounds on the reference map, across all species]
S-Adenosyl-L-methionine; S-Adenosyl-L-homocysteine; Pyruvate; L-Alanine; L-Aspartate; Glutathione; Sulfate; L-Serine; L-Methionine; Sulfite; L-Cysteine; 2-Oxobutanoate; L-Homocysteine; 5'-Methylthioadenosine; 3-Phospho-D-glycerate; L-Homoserine; Hydrogen sulfide; Methanethiol; L-Aspartate 4-semialdehyde; L-Cystine; L-Cysteate; 3-Sulfino-L-alanine; D-Cysteine; Mercaptopyruvate; O-Acetyl-L-serine; O-Phospho-L-serine; O-Acetyl-L-homoserine; O-Succinyl-L-homoserine; S-Adenosylmethioninamine; 4-Methylthio-2-oxobutanoic acid; 1-Aminocyclopropane-1-carboxylate; L-Homocystine; Thiocysteine; Dehydroalanine; L-Cystathionine; (S)-2-Aminobutanoate; L-Methionine S-oxide; 4-Phospho-L-aspartate; 5-Methylthio-D-ribose; N-Formylmethionine; 3-Phosphonooxypyruvate; S-Inosyl-L-homocysteine; S-Ribosyl-L-homocysteine; S-Methyl-5-thio-D-ribose 1-phosphate; S-Methyl-5-thio-D-ribulose 1-phosphate; Nicotianamine; Aminoacyl-L-methionine; S-Glutathionyl-L-cysteine; 3-Sulfinylpyruvate; 3-Sulfopyruvate; 3-Mercaptolactate; S-Sulfo-L-cysteine; Ethylene; 3-(Methylthio)propanoate; Sulfur dioxide; 1-Deoxy-D-xylulose 5-phosphate; HSO3-; (S)-3-Sulfolactate; (2R)-3-Sulfolactate; 1,2-Dihydroxy-5-(methylthio)pent-1-en-3-one; 2,3-Diketo-5-methylthiopentyl-1-phosphate; 2-Hydroxy-3-keto-5-methylthiopentenyl-1-phosphate; N-Acyl-L-homoserine lactone; 5'-S-Methyl-5'-thioinosine; gamma-L-Glutamyl-L-2-aminobutyrate; Ophthalmate; S-Methyl-1-thio-D-xylulose 5-phosphate

[Modules complete in this genome]
- Methionine degradation (M00035)
- Methionine salvage pathway (M00034)
- Cysteine biosynthesis, homocysteine + serine => cysteine (M00338)

[Related pathways]
- Glycolysis / Gluconeogenesis; Alanine, aspartate and glutamate metabolism; Glycine, serine and threonine metabolism; Valine, leucine and isoleucine biosynthesis; Taurine and hypotaurine metabolism; Glutathione metabolism; Pyruvate metabolism; Propanoate metabolism; Pantothenate and CoA biosynthesis; Terpenoid backbone biosynthesis; Sulfur metabolism
